Isopentenyl diphosphate biosynthesis via DXP pathway in Mediterraneibacter torques

Class: Isoprenoid biosynthesis. Proteins placed by automatic annotation (unreviewed entries).

Sub-pathway: isopentenyl diphosphate from 1-deoxy-D-xylulose 5-phosphate
Step 1 of 6: 1-deoxy-D-xylulose-5-phosphate reductoisomerase (EC 1.1.1.267). Genes: dxr (RTSSTS7063_01607, A0A656CQM0)
  2-C-methyl-D-erythritol 4-phosphate + NADP(+) = 1-deoxy-D-xylulose 5-phosphate + NADPH + H(+) [RHEA:13717]
Step 2 of 6: 2-C-methyl-D-erythritol 4-phosphate cytidylyltransferase (EC 2.7.7.60). Genes: ispD1_1 (RTSSTS7063_02256, A0A564UBS0)
  2-C-methyl-D-erythritol 4-phosphate + CTP + H(+) = 4-CDP-2-C-methyl-D-erythritol + diphosphate [RHEA:13429]
Step 3 of 6: 4-(cytidine 5'-diphospho)-2-C-methyl-D-erythritol kinase (EC 2.7.1.148). Genes: ispE (RTSSTS7063_02320, A0A564UDU1)
  4-CDP-2-C-methyl-D-erythritol + ATP = 4-CDP-2-C-methyl-D-erythritol 2-phosphate + ADP + H(+) [RHEA:18437]
Step 4 of 6: 2-C-methyl-D-erythritol 2,4-cyclodiphosphate synthase (EC 4.6.1.12). Genes: ispF (RTSSTS7063_02539, A0A564UIZ3)
  4-CDP-2-C-methyl-D-erythritol 2-phosphate = 2-C-methyl-D-erythritol 2,4-cyclic diphosphate + CMP [RHEA:23864]
Step 5 of 6: (E)-4-hydroxy-3-methylbut-2-enyl-diphosphate synthase (flavodoxin) (EC 1.17.7.3). Genes: ispG (RTSSTS7063_02728, A0A174XWZ9)
  (2E)-4-hydroxy-3-methylbut-2-enyl diphosphate + oxidized [flavodoxin] + H2O + 2 H(+) = 2-C-methyl-D-erythritol 2,4-cyclic diphosphate + reduced [flavodoxin] [RHEA:43604]
Step 6 of 6: 4-hydroxy-3-methylbut-2-enyl diphosphate reductase (EC 1.17.7.4). Genes: ispH (RTSSTS7063_00582, A0A174YDP4)
  isopentenyl diphosphate + 2 oxidized [2Fe-2S]-[ferredoxin] + H2O = (2E)-4-hydroxy-3-methylbut-2-enyl diphosphate + 2 reduced [2Fe-2S]-[ferredoxin] + 2 H(+) [RHEA:24488]
  dimethylallyl diphosphate + 2 oxidized [2Fe-2S]-[ferredoxin] + H2O = (2E)-4-hydroxy-3-methylbut-2-enyl diphosphate + 2 reduced [2Fe-2S]-[ferredoxin] + 2 H(+) [RHEA:24825]
